AMP biosynthesis via de novo pathway in Flavobacterium cheniae

Class: Purine metabolism. Proteins placed by automatic annotation (unreviewed entries).

Sub-pathway: AMP from IMP
Step 1 of 2: adenylosuccinate synthase (EC 6.3.4.4). Genes: purA (IP97_00454, A0A562KNN6)
  IMP + L-aspartate + GTP = N(6)-(1,2-dicarboxyethyl)-AMP + GDP + phosphate + 2 H(+) [RHEA:15753]
Step 2 of 2: adenylosuccinate lyase (EC 4.3.2.2). Genes: IP97_02152 (A0A562KCY6)
  (2S)-2-[5-amino-1-(5-phospho-beta-D-ribosyl)imidazole-4-carboxamido]succinate = 5-amino-1-(5-phospho-beta-D-ribosyl)imidazole-4-carboxamide + fumarate [RHEA:23920]
  N(6)-(1,2-dicarboxyethyl)-AMP = fumarate + AMP [RHEA:16853]
